UDP-β-L-arabinose biosynthesis I (from UDP-α-D-xylose)

Organism: Zea mays Ki11
Source: MaizeGDB_E2P2_Ki11 E2P2 pathway table (computationally predicted pathway/genome database)

Reaction steps:
1. UDP-α-D-xylose <=> UDP-β-L-arabinopyranose (EC 5.1.3.5; UDP-ARABINOSE-4-EPIMERASE-RXN)
   enzyme: UDP-arabinose 4-epimerase, encoded by Zm00030ab014490, Zm00030ab070030, Zm00030ab399120, Zm00030ab435030

Genes (4): Zm00030ab014490, Zm00030ab070030, Zm00030ab399120, Zm00030ab435030

Identifier: PWY-63
Synonyms: UDP-L-arabinose biosynthesis (de novo synthesis); UDP-L-arabinose biosynthesis I (from UDP-xylose)
Pathway class: UDP-sugar Biosynthesis
Linked pathways: UDP-α-D-xylose -> UDP-α-D-xylose biosynthesis
Evidence in the reference record: computational

Summary (from the reference record of this pathway):
General Information: L-Arabinose, the 4-epimer of D-xylose, is a monosaccharide found primarily in plants. It is mainly present in cell wall polymers such as pectic (rhamnogalacturonan I, rhamnogalacturonan II) and hemicellulosic (xylan, xyloglucan) components, as well as in the glycosyl-moieties of proteins such as arabinogalactan proteins and extensions [PMID 10517829, 10640355]. Although little is known of the incorporation of arabinose into these polymers or the contribution of the arabinosyl-substituents to the functions of the wall polymers, it has been demonstrated that arabinose-containing polymers are derived from UDP-L-arabinose, the activated sugar used by arabinosyltransferases. The formation of UDP-L-arabinose occurs via two routes: a) the de novo synthesis route (this pathway) involves the epimerisation of UDP-D-xylose by a UDP-D-xylose 4-epimerase, and b) a salvage pathway leading to the formation of UDP-L-arabinose from free arabinose (UDP-β-L-arabinose biosynthesis II (from β-L-arabinose)). Key Notes on the Enzymes: Few UDP-D-xylose 4-epimerases have been described in the literature although this enzymatic activity has been described for several plants [PMID 192218, 192219, 13821949, 5483919]. One has been purified from wheat germ extract. When the enzymatic activity of this enzyme was tested, the reversible conversion of UDP-L-arabinose (UDP-L-Ara) to UDP-D-xylose (UDP-D-Xyl) was achieved with an equilibrium constant of 1.25 [PMID 5483919]. More recently, the Arabidopsis thaliana MUR4 mutant was described which was shown to be affected in its ability to epimerize UDP-D-Xyl to UDP-L-Ara [PMID 10517829, 12566589]. Although the MUR4 protein was expressed in transgenic yeast cells and shown to possess UDP-D-xylose 4-epimerase activity, the corresponding enzyme has not yet been fully purified. Important Note: In cell wall the majority of arabinose is in a furanose, not pyranose, configuration.
